UDP-alpha-D-glucuronate biosynthesis in Pseudoalteromonas ruthenica

Class: Nucleotide-sugar biosynthesis. Proteins placed by automatic annotation (unreviewed entries).

Sub-pathway: UDP-alpha-D-glucuronate from UDP-alpha-D-glucose
Step 1 of 1: UDP-glucose 6-dehydrogenase (EC 1.1.1.22). Genes: TW72_13185 (A0A0F4PHP1)
  UDP-alpha-D-glucose + 2 NAD(+) + H2O = UDP-alpha-D-glucuronate + 2 NADH + 3 H(+) [RHEA:23596]
